Thiamine metabolism - Mustela nigripes (black-footed ferret)
KEGG pathway mnp00730
Organism: Mustela nigripes (black-footed ferret) (Eukaryotes > Animals > Mammals > Carnivora)
The steps and any description are KEGG's general ones. This genome's genes are matched to them by orthology.
Class: Metabolism > Metabolism of cofactors and vitamins

Reactions
* Thiamin monophosphate => Thiamine. Thiamin monophosphate + H2O <=> Thiamine + Orthophosphate (R02135, EC 3.1.3.1, 3.1.3.2). Catalysed by alkaline phosphatase: ALPL (132001726), ALPI (132013645); low molecular weight phosphotyrosine protein phosphatase: ACP1 (132021089).
* Thiamine => Thiamin diphosphate. ATP + Thiamine <=> AMP + Thiamin diphosphate (R00619, EC 2.7.6.2). Catalysed by thiamine pyrophosphokinase: 132007370, TPK1 (132015604).
* Thiamin triphosphate => Thiamin diphosphate. Thiamin triphosphate + H2O <=> Thiamin diphosphate + Orthophosphate (R00618, EC 3.6.1.28). Catalysed by thiamine-triphosphatase: THTPA (131999821).
* Thiamin diphosphate => Thiamin triphosphate. Thiamin diphosphate + ADP <=> Thiamin triphosphate + AMP (R11319, EC 2.7.4.3). Catalysed by adenylate kinase: AK7 (132000244), AK4 (132000971), AK5 (132001039), AK2 (132002148), 132009593, AK8 (132024297), AK1 (132024394).
* [Enzyme]-cysteine + L-Cysteine => [Enzyme]-S-sulfanylcysteine. [Enzyme]-cysteine + L-Cysteine <=> [Enzyme]-S-sulfanylcysteine + L-Alanine (R07460, EC 2.8.1.7). Catalysed by cysteine desulfurase: NFS1 (132021874).
